Purine and Pyrimidine Biosynthesis in Gluconobacter oxydans H24
Subsystem of EMBL GEMs Gluconobacter oxydans H24, a genome-scale metabolic model of Gluconobacter oxydans H24. It holds 20 reactions and 20 genes.
The model file names no subsystems; reactions are grouped by the subsystem or pathway that their identifiers have in BiGG, VMH, KEGG or MetaCyc, so a group may be only a fragment of its pathway.

1. Adenylosuccinate synthase (ADSS), EC 6.3.4.4
   L-Aspartate + GTP + IMP -> N6-(1,2-Dicarboxyethyl)-AMP + GDP + 2 H+ + Phosphate  (cytosol)
   Genes: WP_007283900.1

2. Adenylsuccinate lyase (ADSL1r), EC 4.3.2.2
   N6-(1,2-Dicarboxyethyl)-AMP <-> AMP + Fumarate  (cytosol)
   Genes: WP_015074094.1

3. Adenylosuccinate lyase (ADSL2r), EC 4.3.2.2
   (S)-2-[5-Amino-1-(5-phospho-D-ribosyl)imidazole-4-carboxamido]succinate <-> 5-Amino-1-(5-Phospho-D-ribosyl)imidazole-4-carboxamide + Fumarate  (cytosol)
   Genes: WP_015074094.1

4. Phosphoribosylaminoimidazolecarboxamide formyltransferase (AICART), EC 2.1.2.3
   10-Formyltetrahydrofolate + 5-Amino-1-(5-Phospho-D-ribosyl)imidazole-4-carboxamide <-> 5-Formamido-1-(5-phospho-D-ribosyl)imidazole-4-carboxamide + 5,6,7,8-Tetrahydrofolate  (cytosol)
   Genes: WP_007282670.1

5. IMP cyclohydrolase (IMPC), EC 3.5.4.10
   H2O + IMP <-> 5-Formamido-1-(5-phospho-D-ribosyl)imidazole-4-carboxamide  (cytosol)
   Genes: WP_007282670.1

6. Phosphoribosylglycinamide formyltransferase (GARFT), EC 2.1.2.2
   10-Formyltetrahydrofolate + N1-(5-Phospho-D-ribosyl)glycinamide <-> N2-Formyl-N1-(5-phospho-D-ribosyl)glycinamide + H+ + 5,6,7,8-Tetrahydrofolate  (cytosol)
   Genes: WP_015072118.1

7. Phosphoribosylformylglycinamidine synthase (PRFGS), EC 6.3.5.3
   ATP + N2-Formyl-N1-(5-phospho-D-ribosyl)glycinamide + L-Glutamine + H2O -> ADP + 2-(Formamido)-N1-(5-phospho-D-ribosyl)acetamidine + L-Glutamate + H+ + Phosphate  (cytosol)
   Genes: WP_015074090.1 or WP_015074091.1

8. Phosphoribosylaminoimidazole synthase (PRAIS), EC 6.3.3.1
   ATP + 2-(Formamido)-N1-(5-phospho-D-ribosyl)acetamidine -> ADP + 5-amino-1-(5-phospho-D-ribosyl)imidazole + 2 H+ + Phosphate  (cytosol)
   Genes: WP_015072117.1

9. Aspartate carbamoyltransferase (ASPCT), EC 2.1.3.2
   L-Aspartate + Carbamoyl phosphate -> N-Carbamoyl-L-aspartate + H+ + Phosphate  (cytosol)
   Genes: WP_015072716.1

10. Dihydroorotase (DHORTS), EC 3.5.2.3
   (S)-Dihydroorotate + H2O <-> N-Carbamoyl-L-aspartate + H+  (cytosol)
   Genes: WP_007282299.1 or WP_015072717.1

11. CTP synthase (glutamine) (CTPS2), EC 6.3.4.2
   ATP + L-Glutamine + H2O + UTP -> ADP + CTP + L-Glutamate + 2 H+ + Phosphate  (cytosol)
   Genes: WP_015074107.1

12. Dihydoorotic acid dehydrogenase  irreversible (DHORDi), EC 1.3.99.11
   (S)-Dihydroorotate + O2 -> Hydrogen peroxide + Orotate  (cytosol)

13. Orotate phosphoribosyltransferase (ORPT), EC 2.4.2.10
   Orotidine 5'-phosphate + Diphosphate <-> Orotate + 5-Phospho-alpha-D-ribose 1-diphosphate  (cytosol)
   Genes: WP_016737749.1

14. Glutamine phosphoribosyldiphosphate amidotransferase (GLUPRT), EC 2.4.2.14
   L-Glutamine + H2O + 5-Phospho-alpha-D-ribose 1-diphosphate -> L-Glutamate + Diphosphate + 5-Phospho-beta-D-ribosylamine  (cytosol)
   Genes: WP_007284037.1 or WP_015072366.1

15. Phosphoribosylglycinamide synthase (PRAGSr), EC 6.3.4.13
   ATP + Glycine + 5-Phospho-beta-D-ribosylamine <-> ADP + N1-(5-Phospho-D-ribosyl)glycinamide + H+ + Phosphate  (cytosol)
   Genes: WP_015072117.1 or WP_016737702.1

16. IMP dehydrogenase (IMPD), EC 1.1.1.205
   H2O + IMP + Nicotinamide adenine dinucleotide -> H+ + Nicotinamide adenine dinucleotide - reduced + Xanthosine 5'-phosphate  (cytosol)
   Genes: WP_015074119.1

17. GMP synthase (GMPS), EC 6.3.5.2
   ATP + Ammonium + Xanthosine 5'-phosphate -> AMP + GMP + 2 H+ + Diphosphate  (cytosol)
   Genes: WP_029495693.1

18. GMP synthase (GMPS2), EC 6.3.5.2
   ATP + L-Glutamine + H2O + Xanthosine 5'-phosphate -> AMP + L-Glutamate + GMP + 2 H+ + Diphosphate  (cytosol)
   Genes: WP_029495693.1

19. Orotidine-5'-phosphate decarboxylase (OMPDC), EC 4.1.1.23
   H+ + Orotidine 5'-phosphate -> CO2 + UMP  (cytosol)
   Genes: WP_015074141.1 or WP_015074693.1

20. Phosphoribosylaminoimidazolesuccinocarboxamide synthase (PRASCSi), EC 6.3.2.6
   5-amino-1-(5-phospho-D-ribosyl)imidazole-4-carboxylate + L-Aspartate + ATP -> (S)-2-[5-Amino-1-(5-phospho-D-ribosyl)imidazole-4-carboxamido]succinate + ADP + H+ + Phosphate  (cytosol)
   Genes: WP_015074093.1

Genes: WP_015074094.1, WP_007283900.1, WP_007282670.1, WP_015072716.1, WP_015074107.1, WP_007282299.1, WP_015072717.1, WP_015072118.1, WP_007284037.1, WP_015072366.1, WP_029495693.1, WP_015074119.1, WP_015074141.1, WP_015074693.1, WP_016737749.1, WP_015072117.1, WP_016737702.1, WP_015074093.1, WP_015074090.1, WP_015074091.1